UMP biosynthesis via de novo pathway in Gardnerella vaginalis

Class: Pyrimidine metabolism. Proteins placed by automatic annotation (unreviewed entries).

Sub-pathway: (S)-dihydroorotate from bicarbonate
Step 1 of 3: carbamoyl-phosphate synthase (glutamine-hydrolyzing) (EC 6.3.5.5); glutaminase (EC 3.5.1.2). Genes: carA (AXE76_02235, A0A3E1IPX0)
  hydrogencarbonate + L-glutamine + 2 ATP + H2O = carbamoyl phosphate + L-glutamate + 2 ADP + phosphate + 2 H(+) [RHEA:18633]
  L-glutamine + H2O = L-glutamate + NH4(+) [RHEA:15889]
Step 1 of 3: carbamoyl-phosphate synthase (glutamine-hydrolyzing) (EC 6.3.5.5); carbamoyl-phosphate synthase (ammonia) (EC 6.3.4.16). Genes: carB (AXE76_02230, A0A3E1IPY9)
  hydrogencarbonate + L-glutamine + 2 ATP + H2O = carbamoyl phosphate + L-glutamate + 2 ADP + phosphate + 2 H(+) [RHEA:18633]
  hydrogencarbonate + NH4(+) + 2 ATP = carbamoyl phosphate + 2 ADP + phosphate + 2 H(+) [RHEA:18029]
Step 2 of 3: aspartate carbamoyltransferase (EC 2.1.3.2). Genes: pyrB (AXE76_02275, A0A3E1IPY1)
  carbamoyl phosphate + L-aspartate = N-carbamoyl-L-aspartate + phosphate + H(+) [RHEA:20013]

Sub-pathway: UMP from orotate
Step 1 of 2: orotate phosphoribosyltransferase (EC 2.4.2.10). Genes: pyrE (AXE76_02250, A0A3E1IQP4)
  orotidine 5'-phosphate + diphosphate = orotate + 5-phospho-alpha-D-ribose 1-diphosphate [RHEA:10380]
Step 2 of 2: orotidine-5'-phosphate decarboxylase (EC 4.1.1.23). Genes: AXE76_02225 (A0A3E1IPX1), pyrF (AXE76_02265, A0A3E1IQ06)
  orotidine 5'-phosphate + H(+) = UMP + CO2 [RHEA:11596]

Not placed at a step:
Member. Genes: pyrD (AXE76_02255, A0A3E1IPW2)
  (S)-dihydroorotate + A = orotate + AH2 [RHEA:18073]
